DNA replication - Ralstonia pickettii DTP0602
KEGG pathway rpj03030
Organism: Ralstonia pickettii DTP0602 (Prokaryotes > Bacteria > Betaproteobacteria > Ralstonia)
Genes are placed on KEGG's reference pathway by orthology. The organism may not use every step.
Class: Genetic Information Processing > Replication and repair

A complex network of interacting proteins and enzymes is required for DNA replication. Generally, DNA replication follows a multistep enzymatic pathway. At the DNA replication fork, a DNA helicase (DnaB or MCM complex) precedes the DNA synthetic machinery and unwinds the duplex parental DNA in cooperation with the SSB or RPA. On the leading strand, replication occurs continuously in a 5 to 3 direction, whereas on the lagging strand, DNA replication occurs discontinuously by synthesis and joining of short Okazaki fragments. In prokaryotes, the leading strand replication apparatus consists of a DNA polymerase (pol III core), a sliding clamp (beta), and a clamp loader (gamma delta complex). The DNA primase (DnaG) is needed to form RNA primers. Normally, during replication of the lagging-strand DNA template, an RNA primer is removed either by an RNase H or by the 5 to 3 exonuclease activity of DNA pol I, and the DNA ligase joins the Okazaki fragments. In eukaryotes, three DNA polymerases (alpha, delta, and epsilon) have been identified. DNA primase forms a permanent complex with DNA polymerase alpha. PCNA and RFC function as a clamp and a clamp loader. FEN 1 and RNase H1 remove the RNA from the Okazaki fragments and DNA ligase I joins the DNA.

Genes:
* N234_36300: DNA polymerase III subunit epsilon [K02342; EC 2.7.7.7]
* N234_14120: DNA polymerase III subunit epsilon [K02342; EC 2.7.7.7]
* N234_34845: hypothetical protein [K02342; EC 2.7.7.7]
* N234_13940: exonuclease [K02342; EC 2.7.7.7]
* N234_24675: ethanolamine utilization protein [K02342; EC 2.7.7.7]
* N234_04200: DNA polymerase III subunit alpha [K02337; EC 2.7.7.7]
* N234_13795: DNA polymerase III subunit gamma/tau [K02343; EC 2.7.7.7]
* N234_07785: DNA polymerase III subunit delta' [K02341; EC 2.7.7.7]
* N234_17845: DNA polymerase III subunit delta [K02340; EC 2.7.7.7]
* N234_17040: DNA polymerase III subunit chi [K02339; EC 2.7.7.7]
* N234_00010: DNA polymerase III subunit beta [K02338; EC 2.7.7.7]
* N234_13220: DNA helicase [K02314; EC 5.6.2.3]
* N234_15440: DNA primase [K02316; EC 2.7.7.101]
* N234_01880: single-stranded DNA-binding protein [K03111]
* rnhA (N234_14115): ribonuclease H [K03469; EC 3.1.26.4]
* N234_11390: ribonuclease HII [K03470; EC 3.1.26.4]
* N234_15515: DNA polymerase I [K02335; EC 2.7.7.7]
* N234_11485: DNA ligase [K01972; EC 6.5.1.2]
